# Aminobenzoate degradation - Streptomyces ficellus
KEGG pathway sfic00627
Organism: Streptomyces ficellus (Prokaryotes > Bacteria > Actinomycetota > Streptomyces)
The steps and any description are KEGG's general ones. This genome's genes are matched to them by orthology.
Class: Metabolism > Xenobiotics biodegradation and metabolism

Reactions
Anthranilate => Anthraniloyl-CoA. ATP + Anthranilate + CoA <=> AMP + Diphosphate + Anthraniloyl-CoA (R00982, EC 6.2.1.32). Catalysed by 2-aminobenzoate-CoA ligase: EIZ62_06950.
Anthraniloyl-CoA => 2-Amino-5-oxocyclohex-1-enecarbonyl-CoA. Anthraniloyl-CoA + Oxygen + 2 NADH + 2 H+ <=> 2-Amino-5-oxocyclohex-1-enecarbonyl-CoA + H2O + 2 NAD+ (R03998, EC 1.14.13.40). Catalysed by anthraniloyl-CoA monooxygenase: EIZ62_06960.
Anthraniloyl-CoA => 2-Amino-5-oxocyclohex-1-enecarbonyl-CoA. Anthraniloyl-CoA + Oxygen + 2 NADPH + 2 H+ <=> 2-Amino-5-oxocyclohex-1-enecarbonyl-CoA + H2O + 2 NADP+ (R03999, EC 1.14.13.40). Catalysed by anthraniloyl-CoA monooxygenase: EIZ62_06960.
Benzoyl phosphate => Benzoate. Benzoyl phosphate + H2O <=> Benzoate + Orthophosphate (R01421, EC 3.6.1.7). Catalysed by acylphosphatase: EIZ62_08500.
4-Hydroxyphenylglyoxylate => 4-Hydroxybenzaldehyde. 4-Hydroxyphenylglyoxylate <=> 4-Hydroxybenzaldehyde + CO2 (R02672, EC 4.1.1.7). Catalysed by benzoylformate decarboxylase: EIZ62_10035, EIZ62_10125.
Parathion => Paraoxon. Parathion + [Reduced NADPH---hemoprotein reductase] + Oxygen <=> Paraoxon + [Oxidized NADPH---hemoprotein reductase] + Sulfur + H2O (R05259, EC 1.14.14.1). Catalysed by cytochrome P450 / NADPH-cytochrome P450 reductase: EIZ62_25670.
alpha-Oxo-benzeneacetic acid => Benzaldehyde. alpha-Oxo-benzeneacetic acid <=> Benzaldehyde + CO2 (R01764, EC 4.1.1.7). Catalysed by benzoylformate decarboxylase: EIZ62_10035, EIZ62_10125.
Phenol => 4-Hydroxybenzoate. 4-Hydroxybenzoate <=> Phenol + CO2 (R01238, EC 4.1.1.61). Catalysed by flavin prenyltransferase: EIZ62_13660.
Crotonoyl-CoA => (S)-3-Hydroxybutanoyl-CoA. (S)-3-Hydroxybutanoyl-CoA <=> Crotonoyl-CoA + H2O (R03026, EC 4.2.1.17). Catalysed by enoyl-CoA hydratase: EIZ62_09190.
Benzamide => Benzoate. Benzamide + H2O <=> Benzoate + Ammonia (R05590, EC 3.5.1.4). Catalysed by amidase: EIZ62_29840.
